Organism: Candidatus Accumulibacter phosphatis. Proteins placed by automatic annotation (unreviewed entries).

Sub-pathway: L-glutamate 5-semialdehyde from L-glutamate
Step 1 of 2: glutamate 5-kinase (EC 2.7.2.11). Genes: proB (ACCUM_0875, A0A5S4FCY5)
  L-glutamate + ATP = L-glutamyl 5-phosphate + ADP [RHEA:14877]
Step 2 of 2: glutamate-5-semialdehyde dehydrogenase (EC 1.2.1.41). Genes: proA (ACCUM_2050, A0A5S4EI88)
  L-glutamate 5-semialdehyde + phosphate + NADP(+) = L-glutamyl 5-phosphate + NADPH + H(+) [RHEA:19541]

Sub-pathway: L-proline from L-glutamate 5-semialdehyde
Step 1 of 1: pyrroline-5-carboxylate reductase (EC 1.5.1.2). Genes: proC (ACCUM_1599, A0A5S4EIU0)
  L-proline + NAD(+) = (S)-1-pyrroline-5-carboxylate + NADH + 2 H(+) [RHEA:14105]
  L-proline + NADP(+) = (S)-1-pyrroline-5-carboxylate + NADPH + 2 H(+) [RHEA:14109]

Pathway: L-proline biosynthesis (amino-acid biosynthesis) in Candidatus Accumulibacter phosphatis.
